L-alanine degradation via dehydrogenase pathway in Streptomyces formicae

Class: Amino-acid degradation. Proteins placed by automatic annotation (unreviewed entries).

Sub-pathway: NH(3) and pyruvate from L-alanine
Step 1 of 1: alanine dehydrogenase (EC 1.4.1.1). Genes: KY5_1673c (A0A291Q4N1)
  L-alanine + NAD(+) + H2O = pyruvate + NH4(+) + NADH + H(+) [RHEA:18405]
